Organism: Brassica napus

Inferred computationally, by protein orthology, from the curated rice pathway; names of forms and residue numbers follow that pathway's proteins.

Steps, following the curated links (steps without a link are placed after those that make their inputs):

(1) 4-coumaroyl-CoA+shikimate+coumaroyl-CoA->4-coumaroylshikimate+coenzyme A
Equation: 4-coumaroyl-CoA + SKM + coumaroyl-CoA => 4-coumaroylshikimate + CoA-SH
Location: cytosol
Catalysed by: Homologues of hydroxycinnamoyl-CoA:shikimate/quinate hydroxycinnamoyltransferase (LOC_OS02G39850.1), acyltransferase activity, transferring groups other than amino-acyl groups (EC 2.3.1)
Where:
  SKM = shikimic acid
  4-coumaroylshikimate = 4-coumaroylshikimic acid
  CoA-SH = coenzyme A(4-)
  Homologues of hydroxycinnamoyl-CoA:shikimate/quinate hydroxycinnamoyltransferase (LOC_OS02G39850.1) = any of LOC106357554, LOC106446740, LOC106380692, LOC106396668
Leads to: step 2

(2) 4-coumaroylshikimate+NADPH+O2->caffeoylshikimate+NADP++H2O
Equation: 4-coumaroylshikimate + NADPH + H+ + O2 => caffeoylshikimate + NADP+ + H2O
Location: cytosol
Catalysed by: Homologues of 5-O-(4-coumaroyl)-D-quinate 3'-monooxygenase (LOC_OS05G41440.1), monooxygenase activity
Where:
  Homologues of 5-O-(4-coumaroyl)-D-quinate 3'-monooxygenase (LOC_OS05G41440.1) = any of LOC106449647, GSBRNA2T00019050001, GSBRNA2T00084602001, LOC106395719, GSBRNA2T00132827001, LOC106405584, LOC106431114, LOC106438010
Leads to: step 3

(3) caffeoylshikimate+coenzyme A->caffeoyl-CoA+shikimate
Equation: caffeoylshikimate + CoA-SH => caffeoyl-CoA + SKM
Location: cytosol
Catalysed by: Homologues of hydroxycinnamoyl-CoA:shikimate/quinate hydroxycinnamoyltransferase (LOC_OS02G39850.1), acyltransferase activity, transferring groups other than amino-acyl groups (EC 2.3.1)

(4) 4-coumaroyl-CoA+quinate+coumaroyl-CoA->4-coumaroylquinate+coenzyme A
Equation: 4-coumaroyl-CoA + quinate + coumaroyl-CoA => 4-coumaroylquinate + CoA-SH
Location: cytosol
Catalysed by: Homologues of hydroxycinnamoyl-CoA:shikimate/quinate hydroxycinnamoyltransferase (LOC_OS02G39850.1), acyltransferase activity, transferring groups other than amino-acyl groups (EC 2.3.1)
Where:
  quinate = (-)-quinic acid
Leads to: step 5

(5) 4-coumaroylquinate+NADPH+O2->caffeoylquinate+NADP++H2O
Equation: 4-coumaroylquinate + NADPH + H+ + O2 => caffeoylquinate + NADP+ + H2O
Location: cytosol
Catalysed by: Homologues of 5-O-(4-coumaroyl)-D-quinate 3'-monooxygenase (LOC_OS05G41440.1), monooxygenase activity
Leads to: step 6

(6) caffeoylquinate+coenzyme A->caffeoyl-CoA+quinate
Equation: caffeoylquinate + CoA-SH => caffeoyl-CoA + quinate
Location: cytosol
Catalysed by: Homologues of hydroxycinnamoyl-CoA:shikimate/quinate hydroxycinnamoyltransferase (LOC_OS02G39850.1), acyltransferase activity, transferring groups other than amino-acyl groups (EC 2.3.1)

(7) 4-coumaroyl-CoA+coumaroyl-CoA+NADPH->coumaraldehyde+NADP++coenzyme A
Equation: 4-coumaroyl-CoA + coumaroyl-CoA + NADPH + H+ => coumaraldehyde + NADP+ + CoA-SH
Location: cytosol
Catalysed by: Homologues of cinnamoyl-CoA reductase (LOC_OS08G34280.1), cinnamoyl-CoA reductase (NADP+) activity (EC 1.2.1.44)
Where:
  Homologues of cinnamoyl-CoA reductase (LOC_OS08G34280.1) = any of LOC106367088, BnaA02g36250D, LOC106414831, GSBRNA2T00057917001, LOC106354822, GSBRNA2T00068819001, CCR2-4, LOC106396237
Leads to: step 8

(8) coumaraldehyde+NADPH->coumaryl-alcohol+NADP+
Equation: coumaraldehyde + NADPH + H+ => coumaryl-alcohol + NADP+
Location: cytosol

(9) feruloyl-CoA+NADPH->coniferyl aldehyde+NADP++coenzyme A
Equation: feruloyl-CoA + NADPH => coniferyl aldehyde + NADP+ + CoA-SH
Location: cytosol
Catalysed by: Homologues of cinnamoyl-CoA reductase (LOC_OS08G34280.1), cinnamoyl-CoA reductase (NADP+) activity (EC 1.2.1.44)
Where:
  feruloyl-CoA = trans-feruloyl-CoA
Leads to: step 10, step 11

(10) coniferyl aldehyde+NADPH+O2->5-hydroxy-coniferaldehyde+NADP++H2O
Equation: NADPH + O2 + H+ + coniferyl aldehyde => 5-hydroxy-coniferaldehyde + NADP+ + H2O
Location: cytosol
Catalysed by: Homologues of cytochrome P450 (LOC_OS10G36848.1), monooxygenase activity
Where:
  Homologues of cytochrome P450 (LOC_OS10G36848.1) = any of GSBRNA2T00018887001, GSBRNA2T00131017001, GSBRNA2T00013261001, GSBRNA2T00100120001, GSBRNA2T00100121001, GSBRNA2T00042138001, LOC106410739, GSBRNA2T00121465001, GSBRNA2T00003127001

(11) coniferyl aldehyde+NADPH->coniferyl alcohol+NADP+
Equation: coniferyl aldehyde + NADPH + H+ => coniferyl alcohol + NADP+
Location: cytosol
Catalysed by: Homologues of cinnamyl alcohol dehydrogenase (LOC_OS02G09490.1), cinnamyl-alcohol dehydrogenase activity (EC 1.1.1.195)
Where:
  coniferyl alcohol = coniferol
  Homologues of cinnamyl alcohol dehydrogenase (LOC_OS02G09490.1) = any of LOC106377215, GSBRNA2T00121300001, LOC106393959, GSBRNA2T00083364001, GSBRNA2T00130795001, LOC111208207

(12) sinapaldehyde+NADPH->sinapyl-alcohol+NADP+
Equation: sinapaldehyde + NADPH + H+ => sinapyl-alcohol + NADP+
Location: cytosol
Catalysed by: Homologues of cinnamyl alcohol dehydrogenase (LOC_OS02G09490.1), cinnamyl-alcohol dehydrogenase activity (EC 1.1.1.195)
Where:
  sinapaldehyde = (E)-sinapaldehyde

Members (35): BnaA02g36250D, CCR2-4, GSBRNA2T00003127001, GSBRNA2T00013261001, GSBRNA2T00018887001, GSBRNA2T00019050001, GSBRNA2T00042138001, GSBRNA2T00057917001, GSBRNA2T00068819001, GSBRNA2T00083364001, GSBRNA2T00084602001, GSBRNA2T00100120001, GSBRNA2T00100121001, GSBRNA2T00121300001, GSBRNA2T00121465001, GSBRNA2T00130795001, GSBRNA2T00131017001, GSBRNA2T00132827001, LOC106354822, LOC106357554, LOC106367088, LOC106377215, LOC106380692, LOC106393959, LOC106395719, LOC106396237, LOC106396668, LOC106405584, LOC106410739, LOC106414831, LOC106431114, LOC106438010, LOC106446740, LOC106449647, LOC111208207

Pathway: Phenylpropanoid biosynthesis
Plant Reactome R-BNA-1119316; GO: phenylpropanoid biosynthetic process (GO:0009699)

Parent pathway: Secondary metabolism